Organism: Chitinophaga silvatica. Proteins placed by automatic annotation (unreviewed entries).

Member: UDP-glucose 4-epimerase (EC 5.1.3.2). Genes: galE (DVR12_12625, A0A3E1YAH1)
  UDP-alpha-D-glucose = UDP-alpha-D-galactose [RHEA:22168]

Pathway: galactose metabolism (carbohydrate metabolism) in Chitinophaga silvatica.
